One subsystem of AGORA2 Mycoplasma hominis ATCC 27545, a genome-scale metabolic model of Mycoplasma hominis ATCC 27545, version 2.01: 3 reactions and 2 genes.
Reactions are grouped by the subsystem they have in other AGORA2 strains.

reaction | equation | compartment | EC | gene rule | PMID
N-Acetyl-L-Aspartate Amidohydrolase | N-acetyl-L-aspartate(2-) + H2O → Acetate + L-aspartate | cytoplasm | 3.5.1.15 | MLBD4_RS02910 | -
asparagine synthetase | L-aspartate + ATP + Ammonium → AMP + L-asparagine + H+ + Diphosphate | cytoplasm | 6.3.1.1 | 1267000.3.251.peg | -
L Aspartate ammonia ligase ADP forming, irreversible | L-aspartate + ATP + Ammonium → ADP + L-asparagine + H+ + phosphate | cytoplasm | - | - | -

Subsystem: Alanine and aspartate metabolism